Ubiquinone and other terpenoid-quinone biosynthesis in Candidatus Lachnocurva vaginae
Subsystem of 699240.12 (emmamglass/Bacterial_Pathogens_GENRE_Database), a genome-scale metabolic model of Candidatus Lachnocurva vaginae. It holds 8 reactions and 3 genes.
The model file names no subsystems; reactions are grouped by the subsystem or pathway that their identifiers have in BiGG, VMH, KEGG or MetaCyc, so a group may be only a fragment of its pathway.
Gene identifiers with a prefix, such as mdv:C5Q96_00430, appear to be sequence matches in KEGG and can belong to other species.

1. Tyrosine Transaminase (rxn37937_c), EC 2.6.1.1, 2.6.1.5, 2.6.1.57
   L-Tyrosine + 2-Oxoglutarate <=> p-hydroxyphenylpyruvate + L-Glutamate  (cytosol)
   Genes: mdv:C5Q96_00430

2. R08774 (rxn15783_c), EC 2.1.1.201
   2-Polyprenyl-6-methoxy-1,4-benzoquinone + S-Adenosyl-L-methionine <=> 2-Polyprenyl-3-methyl-6-methoxy-1,4-benzoquinone + S-Adenosyl-homocysteine + H+  (cytosol)
   Genes: apib:G8C43_07665

3. S-Adenosyl-L-Methione:Demethylmenaquinone Methyltransferase (rxn06831_c), EC 2.1.1.163
   2dmmq7 + S-Adenosyl-L-methionine <=> mql7 + S-Adenosyl-homocysteine + H+  (cytosol)
   Genes: apib:G8C43_07665

4. S-adenosyl-L-methione:demethylmenaquinol methyltransferase (rxn16584_c), EC 2.1.1.163
   Demethylmenaquinol + S-Adenosyl-L-methionine <=> Menaquinol + S-Adenosyl-homocysteine + H+  (cytosol)
   Genes: apib:G8C43_07665

5. Nadh:Menaquinone Oxidoreductase (rxn11156_c), EC 1.6.5.2
   NADH + H+ + mql7 <=> NAD + Menaquinol  (cytosol)
   Genes: mtp:Mthe_1261

6. rxn03397_c, EC 2.1.1.201
   2-Octaprenyl-6-methoxy-1,4-benzoquinone + S-Adenosyl-L-methionine => 2-Octaprenyl-3-methyl-6-methoxy-1,4-benzoquinone + S-Adenosyl-homocysteine + H+  (cytosol)
   Genes: apib:G8C43_07665

7. rxn04674 (rxn04674_c), EC 2.1.1.163
   Demethylphylloquinone + S-Adenosyl-L-methionine => Vitamin K1 + S-Adenosyl-homocysteine + H+  (cytosol)
   Genes: apib:G8C43_07665

8. Nadh:Phylloquinone Oxidoreductase (rxn11994_c), EC 1.6.5.2
   Vitamin K1 + AH2 <=> Phytonadiol + A  (cytosol)
   Genes: mtp:Mthe_1261

Genes: mdv:C5Q96_00430, apib:G8C43_07665, mtp:Mthe_1261